AMP biosynthesis via de novo pathway in Pseudoxanthobacter soli DSM 19599

Class: Purine metabolism. Proteins placed by automatic annotation (unreviewed entries).

Sub-pathway: AMP from IMP
Step 1 of 2: adenylosuccinate synthase (EC 6.3.4.4). Genes: purA (SAMN02745172_00994, A0A1M7ZC49)
  IMP + L-aspartate + GTP = N(6)-(1,2-dicarboxyethyl)-AMP + GDP + phosphate + 2 H(+) [RHEA:15753]
Step 2 of 2: adenylosuccinate lyase (EC 4.3.2.2). Genes: SAMN02745172_00413 (A0A1M7Z7E9)
  N(6)-(1,2-dicarboxyethyl)-AMP = fumarate + AMP [RHEA:16853]
  (2S)-2-[5-amino-1-(5-phospho-beta-D-ribosyl)imidazole-4-carboxamido]succinate = 5-amino-1-(5-phospho-beta-D-ribosyl)imidazole-4-carboxamide + fumarate [RHEA:23920]
